Pyridoxal 5'-phosphate biosynthesis in Hypsizygus marmoreus

Class: Cofactor biosynthesis. Proteins placed by automatic annotation (unreviewed entries).

Member: pyridoxal 5'-phosphate synthase (glutamine hydrolyzing) (EC 4.3.3.6). Genes: snz1 (Hypma_011441, A0A369JKP4)
  aldehydo-D-ribose 5-phosphate + D-glyceraldehyde 3-phosphate + L-glutamine = pyridoxal 5'-phosphate + L-glutamate + phosphate + 3 H2O + H(+) [RHEA:31507]
